Organism: Halioglobus maricola IMCC14385, genome GCF_009388985.1 (Gammaproteobacteria); 1 of 25 orthologous groups of one pathway present.

- TagO, Type VI secretion system-associated protein TagO/VasI/EvfG (COG6040): EY643_RS09230 (WP_152661932.1, 333 aa)
Not found in this genome: TssA (COG3515), TssB (COG3516), TssC (COG3517), TssD (COG3157), TssE (COG3518), TssF (COG3519), TssG (COG3520), TssI (COG3501), TssJ (COG3521), TssK (COG3522), TssL (COG3455), TssM (COG3523), TssN (COG6047), TssO (COG6048), Fha1 (COG3456), PAAR (COG4104), TagF (COG3913), TagJ (COG4455), Tai4 (COG6045), Tsi6 (COG6042), Tsi6 (COG6043), TsiV (COG6046), Tae4 (COG6044), VasL (COG6041)

Pathway or system: Type VI secretion system.
